MapMan bin: Photosynthesis > photophosphorylation > photosystem II > photosynthetic acclimation > non-photochemical quenching (NPQ) > qE/qZ-type quenching > xanthophyll cycle > violaxanthin de-epoxidase (VDE)
Species: Aegilops tauschii
Database: MapMan bin assignment (PLAZA 5.0)
Identifier: 1.1.1.5.3.1.2.1
Parent bin: Photosynthesis > photophosphorylation > photosystem II > photosynthetic acclimation > non-photochemical quenching (NPQ) > qE/qZ-type quenching > xanthophyll cycle

Genes assigned to this bin (1):
- AET2Gv20635100
